Pathway: Arginine and proline metabolism - Legionella geestiana
KEGG pathway lgt00330
Organism: Legionella geestiana (Prokaryotes > Bacteria > other Gammaproteobacteria > Legionella)
Projected from a reference pathway through KEGG orthologs, so not all of it need apply to this organism.
Class: Metabolism > Amino acid metabolism

[Proline degradation, proline => glutamate (module M00970, complete in this genome)]
Step 1: L-Proline => (S)-1-Pyrroline-5-carboxylate. L-Proline + Quinone <=> (S)-1-Pyrroline-5-carboxylate + Hydroquinone (R01253, EC 1.5.5.2). Catalysed by RHH-type transcriptional regulator, proline utilization regulon repressor / proline dehydrogenase / delta 1-pyrroline-5-carboxylate dehydrogenase: putA (E4T54_11105).
Step 2: (S)-1-Pyrroline-5-carboxylate <=> L-Glutamate 5-semialdehyde. L-Glutamate 5-semialdehyde <=> (S)-1-Pyrroline-5-carboxylate + H2O (R03314). Non-enzymatic.
Step 3: L-Glutamate 5-semialdehyde => L-Glutamate. L-Glutamate 5-semialdehyde + NADP+ + H2O <=> L-Glutamate + NADPH + H+ (R13148, EC 1.2.1.88). Catalysed by RHH-type transcriptional regulator, proline utilization regulon repressor / proline dehydrogenase / delta 1-pyrroline-5-carboxylate dehydrogenase: putA.

[Arginine succinyltransferase pathway, arginine => glutamate (module M00879, partly present)]
Step 1: L-Arginine => N2-Succinyl-L-arginine. Succinyl-CoA + L-Arginine <=> CoA + N2-Succinyl-L-arginine (R00832, EC 2.3.1.109). Catalysed by arginine N-succinyltransferase: E4T54_02980.
Step 2: N2-Succinyl-L-arginine => N2-Succinyl-L-ornithine. N2-Succinyl-L-arginine + 2 H2O <=> N2-Succinyl-L-ornithine + CO2 + 2 Ammonia (R04189, EC 3.5.3.23). Catalysed by succinylarginine dihydrolase: astB (E4T54_02990).
Step 3: N2-Succinyl-L-ornithine => N-Succinyl-L-glutamate 5-semialdehyde. Reaction R04217. No gene is listed for this step.
Step 4: N-Succinyl-L-glutamate 5-semialdehyde => N-Succinyl-L-glutamate. N-Succinyl-L-glutamate 5-semialdehyde + NAD+ + H2O <=> N-Succinyl-L-glutamate + NADH + H+ (R05049, EC 1.2.1.71). Catalysed by succinylglutamic semialdehyde dehydrogenase: astD (E4T54_02985).
Step 5: N-Succinyl-L-glutamate => L-Glutamate. Reaction R00411. No gene is listed for this step.

[Further reactions]
(S)-1-Pyrroline-5-carboxylate <=> L-Proline. L-Proline + NADP+ <=> (S)-1-Pyrroline-5-carboxylate + NADPH + H+ (R01251, EC 1.5.1.2). Catalysed by pyrroline-5-carboxylate reductase: E4T54_04435.
(S)-1-Pyrroline-5-carboxylate <=> L-Proline. L-Proline + NAD+ <=> (S)-1-Pyrroline-5-carboxylate + NADH + H+ (R01248, EC 1.5.1.2). Catalysed by pyrroline-5-carboxylate reductase: E4T54_04435.
L-Glutamate 5-semialdehyde => L-Glutamate. L-Glutamate 5-semialdehyde + NAD+ + H2O <=> L-Glutamate + NADH + H+ (R00245, EC 1.2.1.88). Catalysed by RHH-type transcriptional regulator, proline utilization regulon repressor / proline dehydrogenase / delta 1-pyrroline-5-carboxylate dehydrogenase: putA.
(S)-1-Pyrroline-5-carboxylate => L-Glutamate. (S)-1-Pyrroline-5-carboxylate + NAD+ + 2 H2O <=> L-Glutamate + NADH + H+ (R00707, EC 1.2.1.88). Catalysed by RHH-type transcriptional regulator, proline utilization regulon repressor / proline dehydrogenase / delta 1-pyrroline-5-carboxylate dehydrogenase: putA.
L-1-Pyrroline-3-hydroxy-5-carboxylate => Hydroxyproline. Hydroxyproline + NAD+ <=> L-1-Pyrroline-3-hydroxy-5-carboxylate + NADH + H+ (R03291, EC 1.5.1.2). Catalysed by pyrroline-5-carboxylate reductase: E4T54_04435.
L-1-Pyrroline-3-hydroxy-5-carboxylate => Hydroxyproline. Hydroxyproline + NADP+ <=> L-1-Pyrroline-3-hydroxy-5-carboxylate + NADPH + H+ (R03293, EC 1.5.1.2). Catalysed by pyrroline-5-carboxylate reductase: E4T54_04435.
L-4-Hydroxyglutamate semialdehyde => L-erythro-4-Hydroxyglutamate. L-erythro-4-Hydroxyglutamate + NADH + H+ <=> L-4-Hydroxyglutamate semialdehyde + NAD+ + H2O (R05051, EC 1.2.1.88). Catalysed by RHH-type transcriptional regulator, proline utilization regulon repressor / proline dehydrogenase / delta 1-pyrroline-5-carboxylate dehydrogenase: putA.
L-erythro-4-Hydroxyglutamate => (4R)-4-Hydroxy-2-oxoglutarate. L-erythro-4-Hydroxyglutamate + 2-Oxoglutarate <=> (4R)-4-Hydroxy-2-oxoglutarate + L-Glutamate (R05052, EC 2.6.1.1). Catalysed by aspartate aminotransferase: E4T54_05310, E4T54_06080.
L-1-Pyrroline-3-hydroxy-5-carboxylate => L-erythro-4-Hydroxyglutamate. L-1-Pyrroline-3-hydroxy-5-carboxylate + NAD+ + 2 H2O <=> L-erythro-4-Hydroxyglutamate + NADH + H+ (R04444, EC 1.2.1.88). Catalysed by RHH-type transcriptional regulator, proline utilization regulon repressor / proline dehydrogenase / delta 1-pyrroline-5-carboxylate dehydrogenase: putA.
L-1-Pyrroline-3-hydroxy-5-carboxylate => L-erythro-4-Hydroxyglutamate. L-1-Pyrroline-3-hydroxy-5-carboxylate + NADP+ + 2 H2O <=> L-erythro-4-Hydroxyglutamate + NADPH + H+ (R04445, EC 1.2.1.88). Catalysed by RHH-type transcriptional regulator, proline utilization regulon repressor / proline dehydrogenase / delta 1-pyrroline-5-carboxylate dehydrogenase: putA.
Peptide => L-Proline. Peptide + H2O <=> L-Proline + Peptide (R00135, EC 3.4.11.5). Catalysed by proline iminopeptidase: pip (E4T54_00225).

[Modules complete in this genome]
Proline degradation, proline => glutamate (M00970)
